Lipoate biosynthesis in Lentzea guizhouensis DHS C013

Genome GCF_001701025.1 (Actinomycetota); 3 of 3 orthologous groups present.

- LipA, Lipoate synthase (COG0320; EC 2.8.1.8): BBK82_RS02675 (WP_065920780.1, 333 aa)
  [[Fe-S] cluster scaffold protein carrying a second [4Fe-4S](2+) cluster] + N(6)-octanoyl-L-lysyl-[protein] + 2 oxidized [2Fe-2S]-[ferredoxin] + 2 S-adenosyl-L-methionine + 4 H(+) = [[Fe-S] cluster scaffold protein] + N(6)-[(R)-dihydrolipoyl]-L-lysyl-[protein] + 4 Fe(3+) + 2 hydrogen sulfide + 2 5'-deoxyadenosine + 2 L-methionine + 2 reduced [2Fe-2S]-[ferredoxin]
- LipB, Lipoate-protein ligase B (COG0321; EC 2.3.1.181): BBK82_RS02415 (WP_065913507.1, 242 aa)
  octanoyl-[ACP] + L-lysyl-[protein] = N(6)-octanoyl-L-lysyl-[protein] + holo-[ACP] + H(+)
- LplA, Lipoate-protein ligase A (COG0095; EC 6.3.1.20): BBK82_RS34010 (WP_065918641.1, 273 aa)
  L-lysyl-[lipoyl-carrier protein] + (R)-lipoate + ATP = N(6)-[(R)-lipoyl]-L-lysyl-[lipoyl-carrier protein] + AMP + diphosphate + H(+)
